Glycerophospholipid metabolism in Erysipelatoclostridium ramosum ERR2221239 (part 1 of 2)
Subsystem of AGORA2 Erysipelatoclostridium ramosum ERR2221239, a genome-scale metabolic model of Erysipelatoclostridium ramosum ERR2221239, version 2.01. It holds 166 reactions and 22 genes.

1. 14-methyl-hexa-decanoyl-ACP[acyl-carrier-protein] transferase, EC 2.3.1.180
   14-methyl-hexa-decanoyl-ACP + CoA <=> acyl carrier protein + fa12coa,Anteiso-C17:0 CoA Anteisoheptadecanoyl-CoA  (cytosol)
   Genes: ERR2221239.contigs.RAST.CDS.204

2. 2-methylbutanoyl-CoA[acyl-carrier-protein] transferase, EC 2.3.1.180
   2-methylbutanoyl-CoA(4-) + acyl carrier protein <=> 2-methylbutanoyl-ACP,2-methylbutyryl-ACP + CoA  (cytosol)
   Genes: ERR2221239.contigs.RAST.CDS.204

3. 12-methyl-tetra-decanoyl-ACP[acyl-carrier-protein] transferase, EC 2.3.1.180
   12-methyl-tetra-decanoyl-ACP + CoA <=> acyl carrier protein + fa4coa,Anteiso-C15:0 CoA Anteisopentadecanoyl-CoA  (cytosol)
   Genes: ERR2221239.contigs.RAST.CDS.204

4. 2-methylpropionyl-CoA[acyl-carrier-protein] transferase, EC 2.3.1.180
   acyl carrier protein + isobutyryl-CoA(4-) <=> 2-methylpropionyl-ACP,isobutyryl-ACP + CoA  (cytosol)
   Genes: ERR2221239.contigs.RAST.CDS.204

5. 14-methyl-pentadecanoyl-ACP[acyl-carrier-protein] transferase, EC 2.3.1.180
   14-methyl-pentadecanoyl-ACP + CoA <=> acyl carrier protein + fa6coa,Iso-C16:0 CoA Isohexadecanoyl-CoA  (cytosol)
   Genes: ERR2221239.contigs.RAST.CDS.204

6. 15-methyl-hexa-decanoyl-ACP[acyl-carrier-protein] transferase, EC 2.3.1.180
   15-methyl-hexa-decanoyl-ACP + CoA <=> acyl carrier protein + fa11coa, Iso-C17:0 CoA Isoheptadecanoyl-CoA  (cytosol)
   Genes: ERR2221239.contigs.RAST.CDS.204

7. 13-methyl-tetra-decanoyl-ACP[acyl-carrier-protein] transferase, EC 2.3.1.180
   13-methyl-tetra-decanoyl-ACP + CoA <=> acyl carrier protein + fa3coa,Iso-C15:0 CoA Isopentadecanoyl-CoA  (cytosol)
   Genes: ERR2221239.contigs.RAST.CDS.204

8. 12-methyl-tridecanoyl-ACP[acyl-carrier-protein] transferase, EC 2.3.1.180
   12-methyl-tridecanoyl-ACP + CoA <=> acyl carrier protein + fa1coa,Iso-C14:0 CoA Isotetradecanoyl-CoA  (cytosol)
   Genes: ERR2221239.contigs.RAST.CDS.204

9. 3-methylbutanoyl-CoA[acyl-carrier-protein] transferase, EC 2.3.1.180
   acyl carrier protein + Isovaleryl-CoA <=> 3-methylbutanoyl-ACP,isovaleryl-ACP + CoA  (cytosol)
   Genes: ERR2221239.contigs.RAST.CDS.204

10. hexadecanoyl-ACP[acyl-carrier-protein] transferase, EC 2.3.1.180
   CoA + Palmitoyl-ACP (n-C16:0ACP) <=> acyl carrier protein + Palmitoyl-CoA (n-C16:0CoA)  (cytosol)
   Genes: ERR2221239.contigs.RAST.CDS.204

11. stearyl-ACP[acyl-carrier-protein] transferase, EC 2.3.1.180
   CoA + Octadecanoyl-ACP (n-C18:0ACP) <=> acyl carrier protein + Stearoyl-CoA (n-C18:0CoA)  (cytosol)
   Genes: ERR2221239.contigs.RAST.CDS.204

12. tetradecanoyl-ACP[acyl-carrier-protein] transferase, EC 2.3.1.180
   CoA + Myristoyl-ACP (n-C14:0ACP) <=> acyl carrier protein + Tetradecanoyl-CoA (n-C14:0CoA)  (cytosol)
   Genes: ERR2221239.contigs.RAST.CDS.204

13. myristoyl-1-acylglycerol-3-phosphate O-acyltransferase, EC 2.3.1.51
   1-tetradecanoyl-sn-glycerol 3-phosphate + Tetradecanoyl-CoA (n-C14:0CoA) => CoA + 1,2-ditetradecanoyl-sn-glycerol 3-phosphate  (cytosol)
   Genes: ERR2221239.contigs.RAST.CDS.2071

14. CDP-diacylglycerol synthetase (n-C14:0), EC 2.7.7.41
   CTP + H+ + 1,2-ditetradecanoyl-sn-glycerol 3-phosphate => CDP-1,2-ditetradecanoylglycerol + Diphosphate  (cytosol)
   Genes: ERR2221239.contigs.RAST.CDS.2857

15. Phosphatidylglycerol synthase (n-C14:0), EC 2.7.8.5
   CDP-1,2-ditetradecanoylglycerol + Glycerol 3-phosphate => CMP + H+ + Phosphatidylglycerophosphate (ditetradecanoyl, n-C14:0)  (cytosol)
   Genes: ERR2221239.contigs.RAST.CDS.1115 or ERR2221239.contigs.RAST.CDS.695

16. phosphatidylglycerol phosphate phosphatase (n-C14:0), EC 3.1.3.27
   H2O + Phosphatidylglycerophosphate (ditetradecanoyl, n-C14:0) => Phosphatidylglycerol (ditetradecanoyl, n-C14:0) + phosphate  (cytosol)
   Genes: ERR2221239.contigs.RAST.CDS.2683 or ERR2221239.contigs.RAST.CDS.1286

17. myristoyl-cardiolipin synthase, EC 2.7.8.-
   2 Phosphatidylglycerol (ditetradecanoyl, n-C14:0) <=> cardiolipin (tetratetradecanoyl, n-C14:0) + Glycerol  (cytosol)
   Genes: ERR2221239.contigs.RAST.CDS.267

18. palmitoyl-cardiolipin synthase, EC 2.7.8.-
   2 Phosphatidylglycerol (dihexadecanoyl, n-C16:0) <=> cardiolipin (tetrahexadecanoyl, n-C16:0) + Glycerol  (cytosol)
   Genes: ERR2221239.contigs.RAST.CDS.267

19. stearoyl-cardiolipin synthase, EC 2.7.8.-
   2 Phosphatidylglycerol (dioctadecanoyl, n-C18:0) <=> cardiolipin (tetraoctadecanoyl, n-C18:0) + Glycerol  (cytosol)
   Genes: ERR2221239.contigs.RAST.CDS.267

20. anteisopentadecanoyl-cardiolipin synthase, EC 2.7.8.-
   2 Phosphatidylglycerol (12-methyl-tetradecanoyl, anteiso-C15) <=> cardiolipin (12-methyl-tetradecanoyl, anteiso-C15) + Glycerol  (cytosol)
   Genes: ERR2221239.contigs.RAST.CDS.267

21. anteisoheptadecanoyl-cardiolipin synthase, EC 2.7.8.-
   2 Phosphatidylglycerol (14-methyl-hexadecanoyl, anteiso-C17) <=> cardiolipin (14-methyl-hexadecanoyl, anteiso-C17) + Glycerol  (cytosol)
   Genes: ERR2221239.contigs.RAST.CDS.267

22. isotetradecanoyl-cardiolipin synthase, EC 2.7.8.-
   2 Phosphatidylglycerol (12-methyltridecanoyl, iso-C14) <=> cardiolipin (12-methyl-tridecanoyl, iso-C14) + Glycerol  (cytosol)
   Genes: ERR2221239.contigs.RAST.CDS.267

23. isopentadecanoyl-cardiolipin synthase, EC 2.7.8.-
   2 Phosphatidylglycerol (13-methyltetradecanoyl, iso-C15) <=> cardiolipin (13-methyl-tetradecanoyl, iso-C15) + Glycerol  (cytosol)
   Genes: ERR2221239.contigs.RAST.CDS.267

24. isohexadecanoyl-cardiolipin synthase, EC 2.7.8.-
   2 Phosphatidylglycerol (14-methylpentadecanoyl, iso-C16) <=> cardiolipin (14-methyl-pentadecanoyl, iso-C16) + Glycerol  (cytosol)
   Genes: ERR2221239.contigs.RAST.CDS.267

25. isoheptadecanoyl-cardiolipin synthase, EC 2.7.8.-
   2 Phosphatidylglycerol (15-methyl-hexadecanoyl, iso-C17) <=> cardiolipin (15-methyl-hexadecanoyl, iso-C17) + Glycerol  (cytosol)
   Genes: ERR2221239.contigs.RAST.CDS.267

26. Glycerol Kinase, EC 2.7.1.30
   ATP + Glycerol => ADP + Glycerol 3-phosphate + H+  (cytosol)
   Genes: ERR2221239.contigs.RAST.CDS.1229

27. glycerol-3-phosphate acyltransferase (C12:0), EC 2.3.1.15
   Dodecanoyl-ACP (n-C12:0ACP) + Glycerol 3-phosphate => 1-acyl-sn-glycerol 3-phosphate(2-) + acyl carrier protein  (cytosol)
   Genes: ERR2221239.contigs.RAST.CDS.2933 and ERR2221239.contigs.RAST.CDS.2469

28. 1-tetradecanoyl-sn-glycerol 3-phosphate O-acyltransferase (n-C12:0), EC 2.3.1.51
   1-acyl-sn-glycerol 3-phosphate(2-) + Dodecanoyl-ACP (n-C12:0ACP) => acyl carrier protein + 1,2-didodecanoyl-sn-glycerol 3-phosphate  (cytosol)
   Genes: ERR2221239.contigs.RAST.CDS.2071

29. CDP-diacylglycerol synthetase (n-C12:0), EC 2.7.7.41
   CTP + H+ + 1,2-didodecanoyl-sn-glycerol 3-phosphate => CDP-1,2-didodecanoylglycerol + Diphosphate  (cytosol)
   Genes: ERR2221239.contigs.RAST.CDS.2857

30. Phosphatidylglycerol synthase (n-C12:0), EC 2.7.8.5
   CDP-1,2-didodecanoylglycerol + Glycerol 3-phosphate => CMP + H+ + Phosphatidylglycerophosphate (didodecanoyl, n-C12:0)  (cytosol)
   Genes: ERR2221239.contigs.RAST.CDS.1115 or ERR2221239.contigs.RAST.CDS.695

31. phosphatidylglycerol phosphate phosphatase (n-C14:0), EC 3.1.3.27
   H2O + Phosphatidylglycerophosphate (didodecanoyl, n-C12:0) => Phosphatidylglycerol (didodecanoyl, n-C12:0) + phosphate  (cytosol)
   Genes: ERR2221239.contigs.RAST.CDS.1286 or ERR2221239.contigs.RAST.CDS.2683

32. Phosphatidylserine syntase (n-C12:0), EC 2.7.8.8
   CDP-1,2-didodecanoylglycerol + L-serine => CMP + H+ + phosphatidylserine (didodecanoyl, n-C12:0)  (cytosol)
   Genes: ERR2221239.contigs.RAST.CDS.858

33. Phosphatidylserine decarboxylase (n-C12:0), EC 4.1.1.65
   H+ + phosphatidylserine (didodecanoyl, n-C12:0) => CO2 + phosphatidylethanolamine (didodecanoyl, n-C12:0)  (cytosol)
   Genes: ERR2221239.contigs.RAST.CDS.859

34. Lysophospholipase L1 (2-acylglycerophosphotidate, n-C12:0), EC 3.1.1.5
   1-acyl-sn-glycerol 3-phosphate(2-) + H2O => laurate + Glycerol 3-phosphate + H+  (cytosol)
   Genes: ERR2221239.contigs.RAST.CDS.693 or ERR2221239.contigs.RAST.CDS.2204

35. glycerol-3-phosphate acyltransferase (C14:0), EC 2.3.1.15
   Glycerol 3-phosphate + Myristoyl-ACP (n-C14:0ACP) => 1-tetradecanoyl-sn-glycerol 3-phosphate + acyl carrier protein  (cytosol)
   Genes: ERR2221239.contigs.RAST.CDS.2933 and ERR2221239.contigs.RAST.CDS.2469

36. 1-tetradecanoyl-sn-glycerol 3-phosphate O-acyltransferase (n-C14:0), EC 2.3.1.51
   1-tetradecanoyl-sn-glycerol 3-phosphate + Myristoyl-ACP (n-C14:0ACP) => acyl carrier protein + 1,2-ditetradecanoyl-sn-glycerol 3-phosphate  (cytosol)
   Genes: ERR2221239.contigs.RAST.CDS.2071

37. Lysophospholipase L1 (2-acylglycerophosphotidate, n-C14:0), EC 3.1.1.5
   1-tetradecanoyl-sn-glycerol 3-phosphate + H2O => Glycerol 3-phosphate + H+ + tetradecanoate (n-C14:0)  (cytosol)
   Genes: ERR2221239.contigs.RAST.CDS.693 or ERR2221239.contigs.RAST.CDS.2204

38. glycerol-3-phosphate acyltransferase (C14:1), EC 2.3.1.15
   Glycerol 3-phosphate + cis-tetradec-7-enoyl-[acyl-carrier protein] (n-C14:1) => 1-tetradec-7-enoyl-sn-glycerol 3-phosphate + acyl carrier protein  (cytosol)
   Genes: ERR2221239.contigs.RAST.CDS.2469 and ERR2221239.contigs.RAST.CDS.2933

39. 1-tetradec-7-enoyl-sn-glycerol 3-phosphate O-acyltransferase (n-C14:1), EC 2.3.1.51
   1-tetradec-7-enoyl-sn-glycerol 3-phosphate + cis-tetradec-7-enoyl-[acyl-carrier protein] (n-C14:1) => acyl carrier protein + 1,2-ditetradec-7-enoyl-sn-glycerol 3-phosphate  (cytosol)
   Genes: ERR2221239.contigs.RAST.CDS.2071

40. CDP-diacylglycerol synthetase (n-C14:1), EC 2.7.7.41
   CTP + H+ + 1,2-ditetradec-7-enoyl-sn-glycerol 3-phosphate => CDP-1,2-ditetradec-7-enoylglycerol + Diphosphate  (cytosol)
   Genes: ERR2221239.contigs.RAST.CDS.2857

41. Phosphatidylglycerol synthase (n-C14:1), EC 2.7.8.5
   CDP-1,2-ditetradec-7-enoylglycerol + Glycerol 3-phosphate => CMP + H+ + Phosphatidylglycerophosphate (ditetradec-7-enoyl, n-C14:1)  (cytosol)
   Genes: ERR2221239.contigs.RAST.CDS.1115 or ERR2221239.contigs.RAST.CDS.695

42. phosphatidylglycerol phosphate phosphatase (n-C14:1), EC 3.1.3.27
   H2O + Phosphatidylglycerophosphate (ditetradec-7-enoyl, n-C14:1) => Phosphatidylglycerol (ditetradec-7-enoyl, n-C14:1) + phosphate  (cytosol)
   Genes: ERR2221239.contigs.RAST.CDS.2683 or ERR2221239.contigs.RAST.CDS.1286

43. Phosphatidylserine syntase (n-C14:1), EC 2.7.8.8
   CDP-1,2-ditetradec-7-enoylglycerol + L-serine => CMP + H+ + phosphatidylserine (ditetradec-7-enoyl, n-C14:1)  (cytosol)
   Genes: ERR2221239.contigs.RAST.CDS.858

44. Phosphatidylserine decarboxylase (n-C14:1), EC 4.1.1.65
   H+ + phosphatidylserine (ditetradec-7-enoyl, n-C14:1) => CO2 + phosphatidylethanolamine (ditetradec-7-enoyl, n-C14:1)  (cytosol)
   Genes: ERR2221239.contigs.RAST.CDS.859

45. Lysophospholipase L1 (2-acylglycerophosphotidate, n-C14:1), EC 3.1.1.5
   1-tetradec-7-enoyl-sn-glycerol 3-phosphate + H2O => Glycerol 3-phosphate + H+ + tetradecenoate (n-C14:1)  (cytosol)
   Genes: ERR2221239.contigs.RAST.CDS.693 or ERR2221239.contigs.RAST.CDS.2204

46. glycerol-3-phosphate acyltransferase (C16:0), EC 2.3.1.15
   Glycerol 3-phosphate + Palmitoyl-ACP (n-C16:0ACP) => 1-hexadecanoyl-sn-glycerol 3-phosphate + acyl carrier protein  (cytosol)
   Genes: ERR2221239.contigs.RAST.CDS.2469 and ERR2221239.contigs.RAST.CDS.2933

47. palmitoyl-1-acylglycerol-3-phosphate O-acyltransferase, EC 2.3.1.51
   1-hexadecanoyl-sn-glycerol 3-phosphate + Palmitoyl-CoA (n-C16:0CoA) => CoA + 1,2-dihexadecanoyl-sn-glycerol 3-phosphate  (cytosol)
   Genes: ERR2221239.contigs.RAST.CDS.2071

48. CDP-diacylglycerol synthetase (n-C16:0), EC 2.7.7.41
   CTP + H+ + 1,2-dihexadecanoyl-sn-glycerol 3-phosphate => CDP-1,2-dihexadecanoylglycerol + Diphosphate  (cytosol)
   Genes: ERR2221239.contigs.RAST.CDS.2857

49. Phosphatidylglycerol synthase (n-C16:0), EC 2.7.8.5
   CDP-1,2-dihexadecanoylglycerol + Glycerol 3-phosphate => CMP + H+ + Phosphatidylglycerophosphate (dihexadecanoyl, n-C16:0)  (cytosol)
   Genes: ERR2221239.contigs.RAST.CDS.1115 or ERR2221239.contigs.RAST.CDS.695

50. phosphatidylglycerol phosphate phosphatase (n-C16:0), EC 3.1.3.27
   H2O + Phosphatidylglycerophosphate (dihexadecanoyl, n-C16:0) => Phosphatidylglycerol (dihexadecanoyl, n-C16:0) + phosphate  (cytosol)
   Genes: ERR2221239.contigs.RAST.CDS.2683 or ERR2221239.contigs.RAST.CDS.1286

51. Phosphatidylserine syntase (n-C16:0), EC 2.7.8.8
   CDP-1,2-dihexadecanoylglycerol + L-serine => CMP + H+ + phosphatidylserine (dihexadecanoyl, n-C16:0)  (cytosol)
   Genes: ERR2221239.contigs.RAST.CDS.858

52. Phosphatidylserine decarboxylase (n-C16:0), EC 4.1.1.65
   H+ + phosphatidylserine (dihexadecanoyl, n-C16:0) => CO2 + phosphatidylethanolamine (dihexadecanoyl, n-C16:0)  (cytosol)
   Genes: ERR2221239.contigs.RAST.CDS.859

53. 1-hexadecanoyl-sn-glycerol 3-phosphate O-acyltransferase (n-C16:0), EC 2.3.1.51
   1-hexadecanoyl-sn-glycerol 3-phosphate + Palmitoyl-ACP (n-C16:0ACP) => acyl carrier protein + 1,2-dihexadecanoyl-sn-glycerol 3-phosphate  (cytosol)
   Genes: ERR2221239.contigs.RAST.CDS.2071

54. Lysophospholipase L1 (2-acylglycerophosphotidate, n-C16:0), EC 3.1.1.5
   1-hexadecanoyl-sn-glycerol 3-phosphate + H2O => Glycerol 3-phosphate + H+ + Hexadecanoate (n-C16:0)  (cytosol)
   Genes: ERR2221239.contigs.RAST.CDS.2204 or ERR2221239.contigs.RAST.CDS.693

55. glycerol-3-phosphate acyltransferase (C16:1), EC 2.3.1.15
   Glycerol 3-phosphate + cis-hexadec-9-enoyl-[acyl-carrier protein] (n-C16:1) => 1-hexadec-9-enoyl-sn-glycerol 3-phosphate + acyl carrier protein  (cytosol)
   Genes: ERR2221239.contigs.RAST.CDS.2469 and ERR2221239.contigs.RAST.CDS.2933

56. 1-hexadec-7-enoyl-sn-glycerol 3-phosphate O-acyltransferase (n-C16:1), EC 2.3.1.51
   1-hexadec-9-enoyl-sn-glycerol 3-phosphate + cis-hexadec-9-enoyl-[acyl-carrier protein] (n-C16:1) => acyl carrier protein + 1,2-dihexadec-9-enoyl-sn-glycerol 3-phosphate  (cytosol)
   Genes: ERR2221239.contigs.RAST.CDS.2071

57. CDP-diacylglycerol synthetase (n-C16:1), EC 2.7.7.41
   CTP + H+ + 1,2-dihexadec-9-enoyl-sn-glycerol 3-phosphate => CDP-1,2-dihexadec-9-enoylglycerol + Diphosphate  (cytosol)
   Genes: ERR2221239.contigs.RAST.CDS.2857

58. Phosphatidylglycerol synthase (n-C16:1), EC 2.7.8.5
   CDP-1,2-dihexadec-9-enoylglycerol + Glycerol 3-phosphate => CMP + H+ + Phosphatidylglycerophosphate (dihexadec-9-enoyl, n-C16:1)  (cytosol)
   Genes: ERR2221239.contigs.RAST.CDS.1115 or ERR2221239.contigs.RAST.CDS.695

59. phosphatidylglycerol phosphate phosphatase (n-C16:1), EC 3.1.3.27
   H2O + Phosphatidylglycerophosphate (dihexadec-9-enoyl, n-C16:1) => Phosphatidylglycerol (dihexadec-9-enoyl, n-C16:1) + phosphate  (cytosol)
   Genes: ERR2221239.contigs.RAST.CDS.2683 or ERR2221239.contigs.RAST.CDS.1286

60. Phosphatidylserine syntase (n-C16:1), EC 2.7.8.8
   CDP-1,2-dihexadec-9-enoylglycerol + L-serine => CMP + H+ + phosphatidylserine (dihexadec-9-enoyl, n-C16:1)  (cytosol)
   Genes: ERR2221239.contigs.RAST.CDS.858

61. Phosphatidylserine decarboxylase (n-C16:1), EC 4.1.1.65
   H+ + phosphatidylserine (dihexadec-9-enoyl, n-C16:1) => CO2 + phosphatidylethanolamine (dihexadec-9enoyl, n-C16:1)  (cytosol)
   Genes: ERR2221239.contigs.RAST.CDS.859

62. Lysophospholipase L1 (2-acylglycerophosphotidate, n-C16:1), EC 3.1.1.5
   1-hexadec-9-enoyl-sn-glycerol 3-phosphate + H2O => Glycerol 3-phosphate + H+ + Hexadecenoate (n-C16:1)  (cytosol)
   Genes: ERR2221239.contigs.RAST.CDS.2204 or ERR2221239.contigs.RAST.CDS.693

63. glycerol-3-phosphate acyltransferase (C18:0), EC 2.3.1.15
   Glycerol 3-phosphate + Octadecanoyl-ACP (n-C18:0ACP) => 1-octadecanoyl-sn-glycerol 3-phosphate + acyl carrier protein  (cytosol)
   Genes: ERR2221239.contigs.RAST.CDS.2469 and ERR2221239.contigs.RAST.CDS.2933

64. stearoyl-1-acylglycerol-3-phosphate O-acyltransferase, EC 2.3.1.51
   1-octadecanoyl-sn-glycerol 3-phosphate + Stearoyl-CoA (n-C18:0CoA) => CoA + 1,2-dioctadecanoyl-sn-glycerol 3-phosphate  (cytosol)
   Genes: ERR2221239.contigs.RAST.CDS.2071

65. CDP-diacylglycerol synthetase (n-C18:0), EC 2.7.7.41
   CTP + H+ + 1,2-dioctadecanoyl-sn-glycerol 3-phosphate => CDP-1,2-dioctadecanoylglycerol + Diphosphate  (cytosol)
   Genes: ERR2221239.contigs.RAST.CDS.2857

66. Phosphatidylglycerol synthase (n-C18:0), EC 2.7.8.5
   CDP-1,2-dioctadecanoylglycerol + Glycerol 3-phosphate => CMP + H+ + Phosphatidylglycerophosphate (dioctadecanoyl, n-C18:0)  (cytosol)
   Genes: ERR2221239.contigs.RAST.CDS.1115 or ERR2221239.contigs.RAST.CDS.695

67. phosphatidylglycerol phosphate phosphatase (n-C18:0), EC 3.1.3.27
   H2O + Phosphatidylglycerophosphate (dioctadecanoyl, n-C18:0) => Phosphatidylglycerol (dioctadecanoyl, n-C18:0) + phosphate  (cytosol)
   Genes: ERR2221239.contigs.RAST.CDS.2683 or ERR2221239.contigs.RAST.CDS.1286

68. Phosphatidylserine syntase (n-C18:0), EC 2.7.8.8
   CDP-1,2-dioctadecanoylglycerol + L-serine => CMP + H+ + phosphatidylserine (dioctadecanoyl, n-C18:0)  (cytosol)
   Genes: ERR2221239.contigs.RAST.CDS.858

69. Phosphatidylserine decarboxylase (n-C18:0), EC 4.1.1.65
   H+ + phosphatidylserine (dioctadecanoyl, n-C18:0) => CO2 + phosphatidylethanolamine (dioctadecanoyl, n-C18:0)  (cytosol)
   Genes: ERR2221239.contigs.RAST.CDS.859

70. 1-octadecanoyl-sn-glycerol 3-phosphate O-acyltransferase (n-C18:0), EC 2.3.1.51
   1-octadecanoyl-sn-glycerol 3-phosphate + Octadecanoyl-ACP (n-C18:0ACP) => acyl carrier protein + 1,2-dioctadecanoyl-sn-glycerol 3-phosphate  (cytosol)
   Genes: ERR2221239.contigs.RAST.CDS.2071

71. Lysophospholipase L1 (2-acylglycerophosphotidate, n-C18:0), EC 3.1.1.5
   1-octadecanoyl-sn-glycerol 3-phosphate + H2O => Glycerol 3-phosphate + H+ + octadecanoate (n-C18:0)  (cytosol)
   Genes: ERR2221239.contigs.RAST.CDS.2204 or ERR2221239.contigs.RAST.CDS.693

72. glycerol-3-phosphate acyltransferase (C18:1), EC 2.3.1.15
   Glycerol 3-phosphate + cis-octadec-11-enoyl-[acyl-carrier protein] (n-C18:1) => 1-octadec-11-enoyl-sn-glycerol 3-phosphate + acyl carrier protein  (cytosol)
   Genes: ERR2221239.contigs.RAST.CDS.2933 and ERR2221239.contigs.RAST.CDS.2469

73. 1-octadec-7-enoyl-sn-glycerol 3-phosphate O-acyltransferase (n-C18:1), EC 2.3.1.51
   1-octadec-11-enoyl-sn-glycerol 3-phosphate + cis-octadec-11-enoyl-[acyl-carrier protein] (n-C18:1) => acyl carrier protein + 1,2-dioctadec-11-enoyl-sn-glycerol 3-phosphate  (cytosol)
   Genes: ERR2221239.contigs.RAST.CDS.2071

74. CDP-diacylglycerol synthetase (n-C18:1), EC 2.7.7.41
   CTP + H+ + 1,2-dioctadec-11-enoyl-sn-glycerol 3-phosphate => CDP-1,2-dioctadec-11-enoylglycerol + Diphosphate  (cytosol)
   Genes: ERR2221239.contigs.RAST.CDS.2857

75. Phosphatidylglycerol synthase (n-C18:1), EC 2.7.8.5
   CDP-1,2-dioctadec-11-enoylglycerol + Glycerol 3-phosphate => CMP + H+ + Phosphatidylglycerophosphate (dioctadec-11-enoyl, n-C18:1)  (cytosol)
   Genes: ERR2221239.contigs.RAST.CDS.695 or ERR2221239.contigs.RAST.CDS.1115

76. phosphatidylglycerol phosphate phosphatase (n-C18:1), EC 3.1.3.27
   H2O + Phosphatidylglycerophosphate (dioctadec-11-enoyl, n-C18:1) => Phosphatidylglycerol (dioctadec-11-enoyl, n-C18:1) + phosphate  (cytosol)
   Genes: ERR2221239.contigs.RAST.CDS.2683 or ERR2221239.contigs.RAST.CDS.1286

77. Phosphatidylserine syntase (n-C18:1), EC 2.7.8.8
   CDP-1,2-dioctadec-11-enoylglycerol + L-serine => CMP + H+ + phosphatidylserine (dioctadec-11-enoyl, n-C18:1)  (cytosol)
   Genes: ERR2221239.contigs.RAST.CDS.858

78. Phosphatidylserine decarboxylase (n-C18:1), EC 4.1.1.65
   H+ + phosphatidylserine (dioctadec-11-enoyl, n-C18:1) => CO2 + phosphatidylethanolamine (dioctadec-11-enoyl, n-C18:1)  (cytosol)
   Genes: ERR2221239.contigs.RAST.CDS.859

79. Lysophospholipase L1 (2-acylglycerophosphotidate, n-C18:1), EC 3.1.1.5
   1-octadec-11-enoyl-sn-glycerol 3-phosphate + H2O => Glycerol 3-phosphate + H+ + octadecenoate (n-C18:1)  (cytosol)
   Genes: ERR2221239.contigs.RAST.CDS.2204 or ERR2221239.contigs.RAST.CDS.693

80. anteisopentadecanoyl-glycerol-3-phosphate O-acyltransferase, EC 2.3.1.15
   fa4coa,Anteiso-C15:0 CoA Anteisopentadecanoyl-CoA + Glycerol 3-phosphate + H+ => 1-anteisopentadecanoyl-sn-glycerol 3-phosphate (12-methyl-tetradecanoyl, anteiso-C15) + CoA  (cytosol)
   Genes: ERR2221239.contigs.RAST.CDS.2933 and ERR2221239.contigs.RAST.CDS.2469

81. anteisopentadecanoyl-1-acylglycerol-3-phosphate O-acyltransferase, EC 2.3.1.51
   1-anteisopentadecanoyl-sn-glycerol 3-phosphate (12-methyl-tetradecanoyl, anteiso-C15) + fa4coa,Anteiso-C15:0 CoA Anteisopentadecanoyl-CoA => CoA + H+ + 1,2-dianteisopentadecanoyl-sn-glycerol 3-phosphate (12-methyl-tetradecanoyl, anteiso-C15)  (cytosol)
   Genes: ERR2221239.contigs.RAST.CDS.2071

82. anteisopentadecanoyl-phosphatidate cytidylyltransferase, EC 2.7.7.41
   CTP + H+ + 1,2-dianteisopentadecanoyl-sn-glycerol 3-phosphate (12-methyl-tetradecanoyl, anteiso-C15) => CDP-1,2-dianteisopentadecanoylglycerol (12-methyl-tetradecanoyl, anteiso-C15) + Diphosphate  (cytosol)
   Genes: ERR2221239.contigs.RAST.CDS.2857

83. anteisopentadecanoyl-CDPdiacylglycerolsn-glycerol-3-phosphate 3-phosphatidyltransferase, EC 2.7.8.5
   CDP-1,2-dianteisopentadecanoylglycerol (12-methyl-tetradecanoyl, anteiso-C15) + Glycerol 3-phosphate => CMP + H+ + Phosphatidylglycerophosphate (12-methyl-tetradecanoyl, anteiso-C15)  (cytosol)
   Genes: ERR2221239.contigs.RAST.CDS.695 or ERR2221239.contigs.RAST.CDS.1115

84. anteisopentadecanoyl-Phosphatidylglycerophosphate phosphohydrolase, EC 3.1.3.27
   H2O + Phosphatidylglycerophosphate (12-methyl-tetradecanoyl, anteiso-C15) => Phosphatidylglycerol (12-methyl-tetradecanoyl, anteiso-C15) + phosphate  (cytosol)
   Genes: ERR2221239.contigs.RAST.CDS.2683 or ERR2221239.contigs.RAST.CDS.1286

85. anteisopentadecanoyl-CDPdiacylglycerol-serine O-phosphatidyltransferase, EC 2.7.8.8
   CDP-1,2-dianteisopentadecanoylglycerol (12-methyl-tetradecanoyl, anteiso-C15) + L-serine => CMP + H+ + Phosphatidylserine (12-methyl-tetradecanoyl, anteiso-C15)  (cytosol)
   Genes: ERR2221239.contigs.RAST.CDS.858

86. anteisopentadecanoyl-phosphatidylserine decarboxylase, EC 4.1.1.65
   H+ + Phosphatidylserine (12-methyl-tetradecanoyl, anteiso-C15) => CO2 + Phosphatidylethanolamine (12-methyl-tetradecanoyl, anteiso-C15)  (cytosol)
   Genes: ERR2221239.contigs.RAST.CDS.859

87. anteisoheptadecanoyl-glycerol-3-phosphate O-acyltransferase, EC 2.3.1.15
   fa12coa,Anteiso-C17:0 CoA Anteisoheptadecanoyl-CoA + Glycerol 3-phosphate => 1-anteisoheptadecanoyl-sn-glycerol 3-phosphate (14-methyl-hexadecanoyl, anteiso-C17) + CoA  (cytosol)
   Genes: ERR2221239.contigs.RAST.CDS.2933 and ERR2221239.contigs.RAST.CDS.2469

88. anteisoheptadecanoyl-1-acylglycerol-3-phosphate O-acyltransferase, EC 2.3.1.51
   1-anteisoheptadecanoyl-sn-glycerol 3-phosphate (14-methyl-hexadecanoyl, anteiso-C17) + fa12coa,Anteiso-C17:0 CoA Anteisoheptadecanoyl-CoA => CoA + 1,2-dianteisoheptadecanoyl-sn-glycerol 3-phosphate (14-methyl-hexadecanoyl, anteiso-C17)  (cytosol)
   Genes: ERR2221239.contigs.RAST.CDS.2071